Nucleotide Salvage Pathway in Thermobispora bispora DSM 43833
Subsystem of EMBL GEMs Thermobispora bispora DSM 43833, a genome-scale metabolic model of Thermobispora bispora DSM 43833. It holds 86 reactions and 52 genes.
The model file names no subsystems; reactions are grouped by the subsystem or pathway that their identifiers have in BiGG, VMH, KEGG or MetaCyc, so a group may be only a fragment of its pathway.

reaction | equation | compartment | EC | gene rule | PMID
Adenosine deaminase | Adenosine + H+ + H2O => Inosine + Ammonium | cytosol | 3.5.4.4 | WP_013130942.1 or WP_013131683.1 or WP_083785201.1 | -
Purine-nucleoside phosphorylase (Inosine) | Inosine + Phosphate <=> Hypoxanthine + Alpha-D-Ribose 1-phosphate | cytosol | 2.4.2.15 | WP_013130945.1 | -
Hypoxanthine dehydrogenase | H2O + Hypoxanthine + NAD+ => H+ + NADH + Xanthine | cytosol | 1.17.1.4 | WP_013131492.1 or WP_013131636.1 or WP_013132472.1 | -
Purine-nucleoside phosphorylase (Xanthosine) | Phosphate + Xanthosine <=> Alpha-D-Ribose 1-phosphate + Xanthine | cytosol | 2.4.2.1 | WP_013130945.1 | -
Purine-nucleoside phosphorylase (Adenosine) | Adenosine + Phosphate <=> Adenine + Alpha-D-Ribose 1-phosphate | cytosol | 2.4.2.1 | WP_013130945.1 | -
Adenine phosphoribosyltransferase | Adenine + 5-Phospho-alpha-D-ribose 1-diphosphate => AMP + Diphosphate | cytosol | 2.4.2.8 | WP_013132304.1 | -
Purine-nucleoside phosphorylase (Deoxyadenosine) | Deoxyadenosine + Phosphate <=> 2-Deoxy-D-ribose 1-phosphate + Adenine | cytosol | 2.4.2.1 | WP_013130945.1 | -
Purine-nucleoside phosphorylase (Deoxyguanosine) | Deoxyguanosine + Phosphate <=> 2-Deoxy-D-ribose 1-phosphate + Guanine | cytosol | 2.4.2.4 | WP_013130945.1 | -
Purine-nucleoside phosphorylase (Deoxyinosine) | Deoxyinosine + Phosphate <=> 2-Deoxy-D-ribose 1-phosphate + Hypoxanthine | cytosol | 2.4.2.4 | WP_013130945.1 | -
Thymidine phosphorylase | Phosphate + Thymidine <=> 2-Deoxy-D-ribose 1-phosphate + Thymine | cytosol | 2.4.2.4 | WP_013130940.1 | -
Hypoxanthine phosphoribosyltransferase (Hypoxanthine) | Hypoxanthine + 5-Phospho-alpha-D-ribose 1-diphosphate => IMP + Diphosphate | cytosol | 2.4.2.8 | WP_013133670.1 | -
Guanine phosphoribosyltransferase | Guanine + 5-Phospho-alpha-D-ribose 1-diphosphate => GMP + Diphosphate | cytosol | 2.4.2.8 | WP_013132304.1 or WP_013133670.1 | -
Guanylate kinase (GMP:ATP) | ATP + GMP <=> ADP + GDP | cytosol | 2.7.4.8 | WP_050760459.1 | -
Purine-nucleoside phosphorylase (Guanosine) | Guanosine + Phosphate <=> Guanine + Alpha-D-Ribose 1-phosphate | cytosol | 2.4.2.15 | WP_013130945.1 | -
Xanthine dehydrogenase | H2O + NAD+ + Xanthine => H+ + NADH + Urate | cytosol | 1.17.1.4 | WP_013131492.1 or WP_013131636.1 or WP_013132472.1 | -
Adenylate kinase | AMP + ATP <=> 2 ADP | cytosol | 2.7.4.3 | WP_013130843.1 | -
Adentylate kinase (GTP) | AMP + GTP <=> ADP + GDP | cytosol | 2.7.4.4 | WP_013130843.1 | -
Adenosine kinase | Adenosine + ATP => ADP + AMP + H+ | cytosol | 2.7.1.74 | WP_013130843.1 or WP_013131538.1 | -
ADPribose diphosphatase | ADPribose + H2O => AMP + 2 H+ + Alpha-D-Ribose 5-phosphate | cytosol | 3.6.1.13 | WP_013130430.1 or WP_013130605.1 or WP_013131773.1 or WP_013133281.1 or WP_041432056.1 | -
Ap4A synthetase | 2 ATP + H+ => P1,P4-Bis(5'-adenosyl) tetraphosphate + Diphosphate | cytosol | 2.7.7 | WP_013133645.1 | -
Ap4A hydrolase | P1,P4-Bis(5'-adenosyl) tetraphosphate + H2O => 2 ADP + 2 H+ | cytosol | 3.6.1.41 | WP_013132379.1 | -
ATP amine hydrolysis (spontaneous) | ATP + H+ + H2O => ITP + Ammonium | cytosol | 3.5.4.18 | none (spontaneous) | -
Adentylate kinase (ITP) | AMP + ITP <=> ADP + IDP | cytosol | - | WP_013130843.1 | -
Nucleoside-triphosphatase (ITP) | H2O + ITP => H+ + IDP + Phosphate | cytosol | 3.6.1.5 | WP_041432377.1 | -
Nucleoside triphosphate pyrophosphorylase (itp) | H2O + ITP => H+ + IMP + Diphosphate | cytosol | 3.6.1.8 | WP_013131200.1 or WP_013133360.1 | -
Cytosine deaminase | Cytosine + H+ + H2O => Ammonium + Uracil | cytosol | 3.5.4.1 | WP_041432260.1 or WP_041432597.1 | -
Uracil phosphoribosyltransferase | 5-Phospho-alpha-D-ribose 1-diphosphate + Uracil => Diphosphate + UMP | cytosol | 2.4.2.9 | WP_013131602.1 or WP_013133760.1 | -
5'-nucleotidase (UMP) | H2O + UMP => Phosphate + Uridine | cytosol | 3.1.3.5 | WP_050760621.1 | -
Uridine kinase  ATPUridine | ATP + Uridine => ADP + H+ + UMP | cytosol | 2.7.1.48 | WP_041431554.1 | -
UMP kinase | ATP + UMP <=> ADP + UDP | cytosol | 2.7.4.4 | WP_013131252.1 or WP_013131746.1 | -
Uridine kinase (GTP:Uridine) | GTP + Uridine => GDP + H+ + UMP | cytosol | 2.7.1.48 | WP_041431554.1 | -
Cytidine deaminase | Cytidine + H+ + H2O => Ammonium + Uridine | cytosol | 3.5.4.5 | WP_013130939.1 | -
ATP:cytidine 5'-phosphotransferase | ATP + Cytidine => ADP + CMP + H+ | cytosol | 2.7.1.48 | WP_041431554.1 | -
Cytidine kinase (GTP) | Cytidine + GTP => CMP + GDP + H+ | cytosol | 2.7.1.48 | WP_041431554.1 | -
Cytidylate kinase (CMP) | ATP + CMP <=> ADP + CDP | cytosol | 2.7.4.25 | WP_013131746.1 | -
Nucleoside-diphosphate kinase (ATP:CDP) | ATP + CDP <=> ADP + CTP | cytosol | 2.7.4.6 | WP_013132705.1 | -
Nucleoside-triphosphatase (CTP) | CTP + H2O => CDP + H+ + Phosphate | cytosol | 3.6.1.5 | WP_041432377.1 | -
Ribonucleoside-diphosphate reductase (CDP) | CDP + Reduced thioredoxin => DCDP + H2O + Oxidized thioredoxin | cytosol | 1.17.4.1 | WP_013131468.1 or WP_013132661.1 or WP_013133800.1 | -
Cytidylate kinase (dCMP) | ATP + DCMP <=> ADP + DCDP | cytosol | 2.7.4.25 | WP_013131746.1 | -
Nucleoside-diphosphate kinase (ATP:dCDP) | ATP + DCDP <=> ADP + DCTP | cytosol | 2.7.4.6 | WP_013132705.1 | -
DCTP deaminase | DCTP + H+ + H2O => DUTP + Ammonium | cytosol | 3.5.4.13 | WP_013130709.1 | -
DUTP diphosphatase | DUTP + H2O => DUMP + H+ + Diphosphate | cytosol | 3.6.1.23 | WP_013132533.1 | -
5'-nucleotidase (dUMP) | DUMP + H2O => Deoxyuridine + Phosphate | cytosol | 3.1.3.89 | WP_050760621.1 | -
Deoxyuridine kinase (ATP:Deoxyuridine) | ATP + Deoxyuridine => ADP + DUMP + H+ | cytosol | 2.7.1.21 | - | -
Thymidylate synthase | DUMP + 5,10-Methylenetetrahydrofolate => 7,8-Dihydrofolate + DTMP | cytosol | 2.1.1.45 | WP_013130643.1 or WP_013131935.1 | -
DTMP kinase | ATP + DTMP <=> ADP + DTDP | cytosol | 2.7.4.9 | WP_013133688.1 | -
Nucleoside-diphosphate kinase (ATP:dTDP) | ATP + DTDP <=> ADP + DTTP | cytosol | 2.7.4.6 | WP_013132705.1 | -
Nucleoside triphosphate pyrophosphorylase (dttp) | DTTP + H2O => DTMP + H+ + Diphosphate | cytosol | 3.6.1.19 | WP_013133360.1 | -
5'-nucleotidase (dTMP) | DTMP + H2O => Phosphate + Thymidine | cytosol | 3.1.3.89 | WP_050760621.1 | -
Nucleoside-diphosphate kinase (ATP:dUDP) | ATP + DUDP <=> ADP + DUTP | cytosol | 2.7.4.6 | WP_013132705.1 | -
Nucleoside triphosphate pyrophosphorylase (dctp) | DCTP + H2O => DCMP + H+ + Diphosphate | cytosol | 3.6.1.65 | WP_013133281.1 or WP_013133360.1 | -
Nucleoside triphosphate pyrophosphorylase (ctp) | CTP + H2O => CMP + H+ + Diphosphate | cytosol | 3.6.1.8 | WP_013133281.1 or WP_013133360.1 | -
Deoxyadenosine deaminase | Deoxyadenosine + H+ + H2O => Deoxyinosine + Ammonium | cytosol | 3.5.4.4 | WP_013131683.1 or WP_083785201.1 | -
Diguanylate cyclase | 2 GTP => 2 Diphosphate + Cyclic diguanosine monophosphate | cytosol | - | WP_013131027.1 or WP_013132788.1 or WP_013133061.1 or WP_013133318.1 or WP_013133803.1 | -
GTP diphosphohydrolase | GTP + 2 H2O => GMP + 2 H+ + 2 Phosphate | cytosol | 3.6.1.5 | WP_013132303.1 | -
GTP amine hydrolysis (spontaneous) | GTP + H+ + H2O => Ammonium + XTP | cytosol | - | none (spontaneous) | -
Nucleoside triphosphate pyrophosphorylase (xtp) | H2O + XTP => H+ + Diphosphate + Xanthosine 5'-phosphate | cytosol | 3.6.1.66 | WP_013131200.1 | -
Linear diguanylate phosphodiesterase | H2O + 5-Phosphoguanylyl(3->5)guanosine => 2 GMP + H+ | cytosol | - | - | -
Nucleoside-diphosphate kinase (ATP:GDP) | ATP + GDP <=> ADP + GTP | cytosol | 2.7.4.6 | WP_013132705.1 | -
Nucleoside-diphosphate kinase (ATP:UDP) | ATP + UDP <=> ADP + UTP | cytosol | 2.7.4.6 | WP_013132705.1 | -
Nucleoside triphosphate pyrophosphorylase (utp) | H2O + UTP => H+ + Diphosphate + UMP | cytosol | 3.6.1.8 | WP_013133360.1 | -
Nicotinate-nucleotide adenylyltransferase | ATP + H+ + Nicotinate D-ribonucleotide <=> Deamino-NAD+ + Diphosphate | cytosol | 2.7.7.18 | WP_013132689.1 | -
5'-nucleotidase (XMP) | H2O + Xanthosine 5'-phosphate => Phosphate + Xanthosine | periplasm | 3.1.3.5 | WP_013130713.1 | -
5'-nucleotidase (IMP) | H2O + IMP => Inosine + Phosphate | periplasm | 3.1.3.5 | WP_013130713.1 | -
5'-nucleotidase (UMP) | H2O + UMP => Phosphate + Uridine | periplasm | 3.1.3.5 | WP_013130713.1 | -
5'-nucleotidase (dCMP) | DCMP + H2O => Deoxycytidine + Phosphate | periplasm | 3.1.3.89 | WP_013130713.1 | -
5'-nucleotidase (CMP) | CMP + H2O => Cytidine + Phosphate | periplasm | 3.1.3.91 | WP_013130713.1 | -
5'-nucleotidase (dTMP) | DTMP + H2O => Phosphate + Thymidine | periplasm | 3.1.3.89 | WP_013130713.1 | -
5'-nucleotidase (dAMP) | DAMP + H2O => Deoxyadenosine + Phosphate | periplasm | 3.1.3.89 | WP_013130713.1 | -
5'-nucleotidase (AMP) | AMP + H2O => Adenosine + Phosphate | periplasm | 3.1.3.5 | WP_013130713.1 | -
5'-nucleotidase (dGMP) | DGMP + H2O => Deoxyguanosine + Phosphate | periplasm | 3.1.3.89 | WP_013130713.1 | -
5'-nucleotidase (GMP) | GMP + H2O => Guanosine + Phosphate | periplasm | 3.1.3.5 | WP_013130713.1 | -
Nucleoside-triphosphatase (GTP) | GTP + H2O => GDP + H+ + Phosphate | cytosol | 3.6.5.6 | WP_041432377.1 | -
Nucleoside triphosphate pyrophosphorylase (gtp) | GTP + H2O => GMP + H+ + Diphosphate | cytosol | 3.6.1.8 | WP_013130454.1 or WP_013133360.1 | -
Nucleoside triphosphate pyrophosphorylase (atp) | ATP + H2O => AMP + H+ + Diphosphate | cytosol | 3.6.1.8 | WP_013133360.1 | -
Nucleoside triphosphate tripolyhydrolase | GTP + H2O => Guanosine + Inorganic triphosphate | cytosol | - | WP_013131440.1 | -
Ribonucleoside-diphosphate reductase (ADP) | ADP + Reduced thioredoxin => DADP + H2O + Oxidized thioredoxin | cytosol | 1.17.4.1 | WP_013131468.1 or WP_013132661.1 or WP_013133800.1 | -
Deoxyadenylate kinase | ATP + DAMP <=> ADP + DADP | cytosol | 2.7.4.3 | WP_013130843.1 or WP_013133792.1 | -
Nucleoside-diphosphate kinase (ATP:dADP) | ATP + DADP <=> ADP + DATP | cytosol | 2.7.4.6 | WP_013132705.1 | -
Nucleoside triphosphate pyrophosphorylase (datp) | DATP + H2O => DAMP + H+ + Diphosphate | cytosol | 3.6.1.19 | WP_013133360.1 | -
Ribonucleoside-diphosphate reductase (GDP) | GDP + Reduced thioredoxin => DGDP + H2O + Oxidized thioredoxin | cytosol | 1.17.4.1 | WP_013131468.1 or WP_013132661.1 or WP_013133800.1 | -
Deoxyguanylate kinase (dGMP:ATP) | ATP + DGMP <=> ADP + DGDP | cytosol | 2.7.4.8 | WP_050760459.1 | -
Nucleoside-diphosphate kinase (ATP:dGDP) | ATP + DGDP <=> ADP + DGTP | cytosol | 2.7.4.6 | WP_013132705.1 | -
Nucleoside triphosphate pyrophosphorylase (dgtp) | DGTP + H2O => DGMP + H+ + Diphosphate | cytosol | 3.6.1.19 | WP_013130454.1 or WP_013133360.1 | -
Nucleoside triphosphate tripolyhydrolase | DGTP + H2O => Deoxyguanosine + Inorganic triphosphate | cytosol | 3.1.5.1 | WP_013131440.1 | -
Ribonucleoside-diphosphate reductase (UDP) | Reduced thioredoxin + UDP => DUDP + H2O + Oxidized thioredoxin | cytosol | 1.17.4.1 | WP_013131468.1 or WP_013132661.1 or WP_013133800.1 | -